Organism: Coffea canephora
Source: MapMan bin assignment (PLAZA 5.0)

Genes assigned to this bin (10):
Cc00_g08810, Cc00_g12430, Cc00_g15810, Cc00_g15820, Cc00_g16880, Cc00_g23590, Cc00_g25460, Cc00_g34060, Cc05_g00900, Cc05_g03580

MapMan bin: Coenzyme metabolism > FMN/FAD biosynthesis > lumazine synthase (RibE)
Identifier: 7.10.7
Parent bin: Coenzyme metabolism > FMN/FAD biosynthesis
